Regulon: F511_31113 targets
Species: Dorcoceras hygrometricum
Database: PlantRegMap
Method: promoter scan with the factor's binding motif, no further support

Genes with the motif in their promoter (381):
F511_00035, F511_00472, F511_00726, F511_00734, F511_00782, F511_00799, F511_00917, F511_00980, F511_01018, F511_01055, F511_01111, F511_01133, F511_01650, F511_01706, F511_01782, F511_01790, F511_02078, F511_02136, F511_02173, F511_02511, F511_02691, F511_02724, F511_02797, F511_02804, F511_02940,
F511_03141, F511_03184, F511_03227, F511_03240, F511_03534, F511_03575, F511_03702, F511_03858, F511_03997, F511_04313, F511_04403, F511_04449, F511_04794, F511_04795, F511_04861, F511_04917, F511_05108, F511_05220, F511_05437, F511_05608, F511_05636, F511_06000, F511_06131, F511_06246, F511_06511,
F511_06657, F511_06914, F511_07212, F511_07229, F511_07277, F511_07455, F511_07500, F511_07550, F511_07569, F511_07919, F511_08505, F511_08523, F511_08666, F511_08667, F511_08730, F511_08754, F511_08804, F511_08844, F511_08845, F511_08933, F511_08957, F511_09128, F511_09283, F511_09345, F511_09354,
F511_09384, F511_09476, F511_09484, F511_09512, F511_09668, F511_09820, F511_09998, F511_10175, F511_10273, F511_10809, F511_11003, F511_11407, F511_11505, F511_11576, F511_11588, F511_11646, F511_11721, F511_11805, F511_11830, F511_11842, F511_11859, F511_12084, F511_12155, F511_12225, F511_12283,
F511_12310, F511_12713, F511_13060, F511_13295, F511_13515, F511_13562, F511_13774, F511_13787, F511_13976, F511_14114, F511_14286, F511_14404, F511_14490, F511_14823, F511_14862, F511_14911, F511_15320, F511_15352, F511_15606, F511_15650, F511_15694, F511_15748, F511_15924, F511_15947, F511_16001,
F511_16218, F511_16247, F511_16365, F511_16493, F511_16511, F511_16536, F511_16629, F511_16652, F511_16764, F511_16880, F511_16916, F511_16920, F511_17147, F511_17276, F511_17379, F511_17391, F511_17448, F511_17532, F511_17597, F511_17694, F511_17888, F511_18095, F511_18096, F511_18114, F511_18239,
F511_18252, F511_18279, F511_18434, F511_18562, F511_18695, F511_18802, F511_18805, F511_18878, F511_18979, F511_19030, F511_19208, F511_19250, F511_19327, F511_19771, F511_19874, F511_20098, F511_20132, F511_20230, F511_20468, F511_20854, F511_20982, F511_20990, F511_21007, F511_21293, F511_21724,
F511_21762, F511_21845, F511_21927, F511_21978, F511_22058, F511_22314, F511_22362, F511_22516, F511_22537, F511_22860, F511_22951, F511_23012, F511_23037, F511_23337, F511_23355, F511_23495, F511_23503, F511_23604, F511_23691, F511_23730, F511_23832, F511_24031, F511_24033, F511_24104, F511_24146,
F511_24278, F511_24341, F511_24415, F511_24422, F511_24651, F511_24820, F511_24851, F511_25122, F511_25180, F511_25271, F511_25313, F511_25917, F511_26060, F511_26112, F511_26251, F511_26323, F511_26326, F511_26387, F511_26649, F511_26851, F511_26979, F511_27047, F511_27056, F511_27062, F511_27089,
F511_27210, F511_27271, F511_27592, F511_27804, F511_27856, F511_27863, F511_27968, F511_27995, F511_28003, F511_28043, F511_28052, F511_28360, F511_28373, F511_28420, F511_28549, F511_28616, F511_28643, F511_28677, F511_28799, F511_28824, F511_29036, F511_29145, F511_29158, F511_29204, F511_29363,
F511_29557, F511_29698, F511_29708, F511_29993, F511_30182, F511_30240, F511_30256, F511_30294, F511_30418, F511_30601, F511_30707, F511_30712, F511_30791, F511_30820, F511_30896, F511_31047, F511_31105, F511_31444, F511_31570, F511_31649, F511_31804, F511_31887, F511_31972, F511_32618, F511_32632,
F511_32708, F511_32711, F511_33212, F511_33291, F511_33411, F511_33657, F511_33777, F511_33835, F511_33852, F511_33873, F511_33970, F511_33971, F511_34097, F511_34389, F511_34588, F511_34929, F511_34986, F511_35314, F511_35331, F511_35597, F511_35773, F511_35774, F511_35844, F511_36039, F511_36101,
F511_36242, F511_36360, F511_36504, F511_36564, F511_36908, F511_37186, F511_37335, F511_37483, F511_37552, F511_37593, F511_37655, F511_37916, F511_38006, F511_38010, F511_38089, F511_38318, F511_38353, F511_38380, F511_38392, F511_38541, F511_38793, F511_38997, F511_39072, F511_39367, F511_39453,
F511_39647, F511_39671, F511_39815, F511_40056, F511_40119, F511_40235, F511_40284, F511_40415, F511_40435, F511_40621, F511_40652, F511_40718, F511_41100, F511_41226, F511_41343, F511_41403, F511_41488, F511_41957, F511_42012, F511_42057, F511_42112, F511_42157, F511_42265, F511_42308, F511_42367,
F511_42505, F511_42576, F511_42850, F511_42981, F511_43123, F511_43224, F511_43362, F511_43667, F511_44038, F511_44117, F511_44210, F511_44318, F511_44324, F511_44326, F511_44389, F511_44420, F511_44465, F511_44713, F511_44766, F511_45004, F511_45037, F511_45244, F511_45326, F511_45365, F511_45397,
F511_45533, F511_46158, F511_46413, F511_46563, F511_46858, F511_46897
